One subsystem of EMBL GEMs Prevotella fusca JCM 17724 W1435, a genome-scale metabolic model of Prevotella fusca JCM 17724 W1435: 8 reactions and 10 genes.
The model file names no subsystems; reactions are grouped by the subsystem or pathway that their identifiers have in BiGG, VMH, KEGG or MetaCyc, so a group may be only a fragment of its pathway.

reaction | equation | compartment | EC | gene rule | PMID
Alanyl aminopeptidase (cys-gly) | Cys-Gly + H2O -> L-Cysteine + Glycine | cytosol | 3.4.13.18 | WP_025078966.1 or WP_050695946.1 | -
Cysteine transaminase | 2-Oxoglutarate + L-Cysteine <-> L-Glutamate + Mercaptopyruvate | cytosol | 2.6.1.3 | WP_025078632.1 | -
Sulfate adenyltransferase | ATP + GTP + H2O + Sulfate -> Adenosine 5'-phosphosulfate + GDP + Phosphate + Diphosphate | cytosol | 2.7.7.4 | WP_025078268.1 | -
Adenylyl-sulfate kinase | Adenosine 5'-phosphosulfate + ATP -> ADP + H+ + 3'-Phosphoadenylyl sulfate | cytosol | 2.7.1.25 | WP_025078751.1 | -
Phosphoadenylyl-sulfate reductase (thioredoxin) | 3'-Phosphoadenylyl sulfate + Reduced thioredoxin -> 2 H+ + Adenosine 3',5'-bisphosphate + Sulfite + Oxidized thioredoxin | cytosol | 1.8.4.8 | WP_025077548.1 | -
3',5'-bisphosphate nucleotidase | H2O + Adenosine 3',5'-bisphosphate -> AMP + Phosphate | cytosol | 3.1.3.7 | WP_025078035.1 | -
Serine O-acetyltransferase | Acetyl-CoA + L-Serine <-> O-Acetyl-L-serine + CoA | cytosol | 2.3.1.30 | WP_025077882.1 or WP_025079071.1 | -
Cysteine synthase | O-Acetyl-L-serine + Hydrogen sulfide -> Acetate + L-Cysteine + H+ | cytosol | 2.5.1.65 | WP_025078012.1 | -

Subsystem: Cysteine Metabolism